Pathway: Tyrosine metabolism - Kaistella carnis
KEGG pathway ccas00350
Organism: Kaistella carnis (Prokaryotes > Bacteria > Bacteroidota > Kaistella)
Genes are placed on KEGG's reference pathway by orthology. The organism may not use every step.
Class: Metabolism > Amino acid metabolism

Tyrosine degradation, tyrosine => homogentisate (module M00044, partly present):
(1) L-Tyrosine <=> 3-(4-Hydroxyphenyl)pyruvate. L-Tyrosine + 2-Oxoglutarate <=> 3-(4-Hydroxyphenyl)pyruvate + L-Glutamate (R00734, EC 2.6.1.1, 2.6.1.9). Catalysed by aspartate aminotransferase: EIB73_02255, EIB73_02565, EIB73_07760; histidinol-phosphate aminotransferase: hisC (EIB73_01205).
(2) 3-(4-Hydroxyphenyl)pyruvate => Homogentisate. 3-(4-Hydroxyphenyl)pyruvate + Oxygen <=> Homogentisate + CO2 (R02521, EC 1.13.11.27). Catalysed by 4-hydroxyphenylpyruvate dioxygenase: hppD (EIB73_14335).
(3) Homogentisate => 4-Maleylacetoacetate. Homogentisate + Oxygen <=> 4-Maleylacetoacetate (R02519, EC 1.13.11.5). Catalysed by homogentisate 1,2-dioxygenase: EIB73_14345.
(4) 4-Maleylacetoacetate => 4-Fumarylacetoacetate. Reaction R03181. No gene is listed for this step.
(5) 4-Fumarylacetoacetate => Acetoacetate + Fumarate. Acetoacetate + Fumarate <=> 4-Fumarylacetoacetate + H2O (R01364, EC 3.7.1.2). Catalysed by fumarylacetoacetase: fahA (EIB73_14325).

Further reactions:
L-Tyrosine <=> Phenol. L-Tyrosine + H2O <=> Phenol + Pyruvate + Ammonia (R00728, EC 4.1.99.2). Catalysed by tyrosine phenol-lyase: EIB73_09735.
Tyramine => 4-Hydroxyphenylacetaldehyde. Tyramine + H2O + Oxygen <=> 4-Hydroxyphenylacetaldehyde + Ammonia + Hydrogen peroxide (R02382, EC 1.4.3.4). Catalysed by monoamine oxidase: EIB73_01380.
Succinate semialdehyde => Succinate. Succinate semialdehyde + NAD+ + H2O <=> Succinate + NADH + H+ (R00713, EC 1.2.1.16). Catalysed by succinate-semialdehyde dehydrogenase / glutarate-semialdehyde dehydrogenase: EIB73_03835, EIB73_06955.
Succinate semialdehyde => Succinate. Succinate semialdehyde + NADP+ + H2O <=> Succinate + NADPH + H+ (R00714, EC 1.2.1.16, 1.2.1.79). Catalysed by succinate-semialdehyde dehydrogenase / glutarate-semialdehyde dehydrogenase: EIB73_03835, EIB73_06955.
Dopamine => 3,4-Dihydroxyphenylacetaldehyde. Dopamine + H2O + Oxygen <=> 3,4-Dihydroxyphenylacetaldehyde + Ammonia + Hydrogen peroxide (R04300, EC 1.4.3.4). Catalysed by monoamine oxidase: EIB73_01380.
3-Methoxytyramine => 3-Methoxy-4-hydroxyphenylacetaldehyde. 3-Methoxytyramine + H2O + Oxygen <=> 3-Methoxy-4-hydroxyphenylacetaldehyde + Hydrogen peroxide + Ammonia (R04890, EC 1.4.3.4). Catalysed by monoamine oxidase: EIB73_01380.
L-Noradrenaline => 3,4-Dihydroxymandelaldehyde. L-Noradrenaline + H2O + Oxygen <=> 3,4-Dihydroxymandelaldehyde + Ammonia + Hydrogen peroxide (R02532, EC 1.4.3.4). Catalysed by monoamine oxidase: EIB73_01380.
L-Normetanephrine => 3-Methoxy-4-hydroxyphenylglycolaldehyde. L-Normetanephrine + H2O + Oxygen <=> 3-Methoxy-4-hydroxyphenylglycolaldehyde + Ammonia + Hydrogen peroxide (R04893, EC 1.4.3.4). Catalysed by monoamine oxidase: EIB73_01380.
L-Adrenaline => 3,4-Dihydroxymandelaldehyde. L-Adrenaline + H2O + Oxygen <=> 3,4-Dihydroxymandelaldehyde + Methylamine + Hydrogen peroxide (R02919, EC 1.4.3.4). Catalysed by monoamine oxidase: EIB73_01380.
L-Metanephrine => 3-Methoxy-4-hydroxyphenylglycolaldehyde. L-Metanephrine + H2O + Oxygen <=> 3-Methoxy-4-hydroxyphenylglycolaldehyde + Hydrogen peroxide + Methylamine (R04894, EC 1.4.3.4). Catalysed by monoamine oxidase: EIB73_01380.
